Regulon: Vradi05g07600 targets
Species: Vigna radiata
Database: PlantRegMap
Method: promoter motif matches that lie in conserved elements or pass the FunTFBS conservation filter

Targets with a functional binding site (FunTFBS) (64):
Vradi0111s00280, Vradi06g15390, Vradi05g01470, Vradi0444s00010, Vradi09g07290, Vradi0320s00080, Vradi09g07490, Vradi07g05820, Vradi0415s00030, Vradi03g10110, Vradi05g17890, Vradi03g04830, Vradi02g13670, Vradi07g13500, Vradi02g08170, Vradi03g06230, Vradi11g11070, Vradi0007s00480, Vradi11g10270, Vradi11g06420, Vradi03g10200, Vradi10g00080, Vradi04g01360, Vradi08g04110, Vradi11g02630,
Vradi07g29600, Vradi11g06000, Vradi0023s00510, Vradi02g13660, Vradi0397s00040, Vradi03g04820, Vradi05g10080, Vradi11g09400, Vradi06g10510, Vradi08g04960, Vradi07g20640, Vradi01g03230, Vradi09g04400, Vradi03g00670, Vradi0373s00070, Vradi11g09170, Vradi07g29360, Vradi10g10280, Vradi08g22510, Vradi04g03880, Vradi01g10800, Vradi07g09940, Vradi07g12840, Vradi07g29060, Vradi06g11020,
Vradi04g10210, Vradi01g01780, Vradi09g08830, Vradi10g01120, Vradi06g10640, Vradi0421s00020, Vradi0007s02410, Vradi10g01760, Vradi05g15600, Vradi01g13040, Vradi06g09750, Vradi0095s00020, Vradi06g05750, Vradi05g12460

Targets with a motif in a conserved element (309):
AUX22A, Vradi0007s00710, Vradi0007s01710, Vradi0007s02090, Vradi0007s02550, Vradi0023s00320, Vradi0051s00260, Vradi0070s00110, Vradi0083s00890, Vradi0083s00900, Vradi0083s01200, Vradi0086s00190, Vradi0086s00370, Vradi0086s00460, Vradi0111s00070, Vradi0122s00030, Vradi0129s00230, Vradi0146s00260, Vradi0147s00170, Vradi0153s00250, Vradi0154s00140, Vradi0154s00200, Vradi0154s00210, Vradi0158s00230, Vradi0158s00290,
Vradi0158s00480, Vradi0160s00070, Vradi0160s00270, Vradi0160s00340, Vradi0170s00050, Vradi0178s00010, Vradi0194s00280, Vradi0194s00340, Vradi0198s00230, Vradi01g00040, Vradi01g00100, Vradi01g00230, Vradi01g00450, Vradi01g01040, Vradi01g01050, Vradi01g03570, Vradi01g04000, Vradi01g04230, Vradi01g04340, Vradi01g05360, Vradi01g05420, Vradi01g05640, Vradi01g07390, Vradi01g07580, Vradi01g07700,
Vradi01g08430, Vradi01g08910, Vradi01g10530, Vradi01g11540, Vradi01g11730, Vradi01g11830, Vradi01g11960, Vradi01g12360, Vradi01g12740, Vradi01g13050, Vradi01g13070, Vradi01g14100, Vradi0209s00060, Vradi0215s00360, Vradi0215s00380, Vradi0222s00100, Vradi0223s00300, Vradi0223s00430, Vradi0230s00030, Vradi0234s00370, Vradi0246s00010, Vradi0246s00190, Vradi0253s00260, Vradi0258s00060, Vradi0265s00040,
Vradi0265s00070, Vradi0268s00110, Vradi0273s00050, Vradi02g00300, Vradi02g00450, Vradi02g01130, Vradi02g01550, Vradi02g02210, Vradi02g03250, Vradi02g03350, Vradi02g04290, Vradi02g04990, Vradi02g05020, Vradi02g05100, Vradi02g06890, Vradi02g07910, Vradi02g12110, Vradi02g12700, Vradi02g14320, Vradi0304s00090, Vradi0315s00010, Vradi0320s00030, Vradi0320s00090, Vradi0330s00030, Vradi0332s00090,
Vradi0363s00110, Vradi0380s00110, Vradi03g00420, Vradi03g00570, Vradi03g00950, Vradi03g01320, Vradi03g01340, Vradi03g02660, Vradi03g02820, Vradi03g03120, Vradi03g03240, Vradi03g05220, Vradi03g06210, Vradi03g06270, Vradi03g06590, Vradi03g07590, Vradi03g08700, Vradi0405s00040, Vradi0410s00030, Vradi0445s00020, Vradi0450s00110, Vradi0456s00020, Vradi04g00430, Vradi04g01310, Vradi04g01930,
Vradi04g02550, Vradi04g03370, Vradi04g05140, Vradi04g05250, Vradi04g06330, Vradi04g07580, Vradi04g07770, Vradi04g08260, Vradi04g08740, Vradi04g10140, Vradi04g10770, Vradi04g11410, Vradi05g01660, Vradi05g04120, Vradi05g04690, Vradi05g04820, Vradi05g05530, Vradi05g06640, Vradi05g06980, Vradi05g07110, Vradi05g08500, Vradi05g08740, Vradi05g08930, Vradi05g09190, Vradi05g10390,
Vradi05g10530, Vradi05g10720, Vradi05g11120, Vradi05g11140, Vradi05g12120, Vradi05g12730, Vradi05g12860, Vradi05g13170, Vradi05g13660, Vradi05g16310, Vradi05g16980, Vradi05g17330, Vradi05g18050, Vradi05g18090, Vradi05g18410, Vradi05g18520, Vradi05g19030, Vradi05g20290, Vradi05g21500, Vradi05g22000, Vradi05g22010, Vradi0604s00010, Vradi06g00070, Vradi06g00080, Vradi06g00620,
Vradi06g01340, Vradi06g02860, Vradi06g03480, Vradi06g04420, Vradi06g05110, Vradi06g05480, Vradi06g07720, Vradi06g08780, Vradi06g09700, Vradi06g09760, Vradi06g10060, Vradi06g13410, Vradi06g15150, Vradi07g00230, Vradi07g01060, Vradi07g01800, Vradi07g02770, Vradi07g03130, Vradi07g03460, Vradi07g03600, Vradi07g04220, Vradi07g05470, Vradi07g06860, Vradi07g07330, Vradi07g10200,
Vradi07g10510, Vradi07g11410, Vradi07g12900, Vradi07g13080, Vradi07g14180, Vradi07g16170, Vradi07g17320, Vradi07g17600, Vradi07g18250, Vradi07g18540, Vradi07g18850, Vradi07g19030, Vradi07g19980, Vradi07g21050, Vradi07g21280, Vradi07g21470, Vradi07g24400, Vradi07g24970, Vradi07g25760, Vradi07g26260, Vradi07g26500, Vradi07g26740, Vradi07g27200, Vradi07g27220, Vradi07g27240,
Vradi07g27400, Vradi07g28040, Vradi07g28220, Vradi07g28820, Vradi07g28920, Vradi07g29410, Vradi07g29540, Vradi07g30050, Vradi07g30550, Vradi07g30840, Vradi08g00380, Vradi08g01300, Vradi08g08860, Vradi08g10250, Vradi08g10260, Vradi08g11030, Vradi08g11420, Vradi08g11580, Vradi08g11820, Vradi08g14010, Vradi08g14400, Vradi08g15330, Vradi08g16460, Vradi08g16580, Vradi08g16910,
Vradi08g17120, Vradi08g17780, Vradi08g18010, Vradi08g19020, Vradi08g20690, Vradi08g21240, Vradi08g21340, Vradi08g22210, Vradi08g22800, Vradi08g23240, Vradi09g00160, Vradi09g00350, Vradi09g02570, Vradi09g03030, Vradi09g04490, Vradi09g05080, Vradi09g06200, Vradi09g07610, Vradi09g09450, Vradi10g01320, Vradi10g01640, Vradi10g02510, Vradi10g02710, Vradi10g03670, Vradi10g04840,
Vradi10g05930, Vradi10g06940, Vradi10g07750, Vradi10g08550, Vradi10g08800, Vradi10g09330, Vradi10g10120, Vradi10g10890, Vradi10g11210, Vradi10g11450, Vradi10g13340, Vradi11g00970, Vradi11g01220, Vradi11g03060, Vradi11g03090, Vradi11g03260, Vradi11g03480, Vradi11g04990, Vradi11g05030, Vradi11g05130, Vradi11g06050, Vradi11g06220, Vradi11g06230, Vradi11g06400, Vradi11g06520,
Vradi11g07010, Vradi11g07090, Vradi11g07670, Vradi11g08330, Vradi11g09130, Vradi11g09640, Vradi11g10190, Vradi11g10770, Vradi11g12640
